LPS lipid A biosynthesis in Dyella marensis

Class: Bacterial outer membrane biogenesis. Proteins placed by automatic annotation (unreviewed entries).

Member: glucosamine-1-phosphate N-acetyltransferase (EC 2.3.1.157); UDP-N-acetylglucosamine diphosphorylase (EC 2.7.7.23). Genes: glmU (SAMN02799615_01982, A0A1I2EJQ5)
  alpha-D-glucosamine 1-phosphate + acetyl-CoA = N-acetyl-alpha-D-glucosamine 1-phosphate + CoA + H(+) [RHEA:13725]
  N-acetyl-alpha-D-glucosamine 1-phosphate + UTP + H(+) = UDP-N-acetyl-alpha-D-glucosamine + diphosphate [RHEA:13509]
Member: UDP-3-O-(3-hydroxymyristoyl)glucosamine N-acyltransferase (EC 2.3.1.191). Genes: lpxD (SAMN02799615_03668, A0A1I2IUR6)
  a UDP-3-O-[(3R)-3-hydroxyacyl]-alpha-D-glucosamine + a (3R)-hydroxyacyl-[ACP] = a UDP-2-N,3-O-bis[(3R)-3-hydroxyacyl]-alpha-D-glucosamine + holo-[ACP] + H(+) [RHEA:53836]
Member: lipid-A-disaccharide synthase (EC 2.4.1.182). Genes: lpxB (SAMN02799615_03671, A0A1I2IVA7)
  a lipid X + a UDP-2-N,3-O-bis[(3R)-3-hydroxyacyl]-alpha-D-glucosamine = a lipid A disaccharide + UDP + H(+) [RHEA:67828]
